Glutathione metabolism in Salinihabitans flavidus

Class: Sulfur metabolism. Proteins placed by automatic annotation (unreviewed entries).

Member: gamma-glutamyltransferase (EC 2.3.2.2); glutathione gamma-glutamate hydrolase (EC 3.4.19.13). Genes: SAMN04490248_102259 (A0A1H8MU51)
  an N-terminal (5-L-glutamyl)-[peptide] + an alpha-amino acid = 5-L-glutamyl amino acid + an N-terminal L-alpha-aminoacyl-[peptide] [RHEA:23904]
  an S-substituted glutathione + H2O = an S-substituted L-cysteinylglycine + L-glutamate [RHEA:59468]
  glutathione + H2O = L-cysteinylglycine + L-glutamate [RHEA:28807]
